Organism: Oryza sativa ssp. indica
Source: MapMan bin assignment (PLAZA 5.0)

Genes assigned to this bin (1):
- OsR498G0714354100.01

MapMan bin: Cell wall organisation > cell wall proteins > expansin activities > beta-like-class expansin
Identifier: 21.4.2.4
Parent bin: Cell wall organisation > cell wall proteins > expansin activities
